Aromatic amino acid biosynthesis in Phytohabitans flavus NBRC 107702

Genome GCF_011764545.1 (Actinomycetota); 16 of 23 orthologous groups present.

- AroGA, 3-deoxy-D-arabino-heptulosonate 7-phosphate (DAHP) synthase (COG2876; EC 2.5.1.54): Pflav_RS02210 (WP_197937831.1, 342 aa)
  D-erythrose 4-phosphate + phosphoenolpyruvate + H2O = 7-phospho-2-dehydro-3-deoxy-D-arabino-heptonate + phosphate
- AroG1, 3-deoxy-D-arabino-heptulosonate 7-phosphate (DAHP) synthase (COG0722; EC 2.5.1.54): Pflav_RS39235 (WP_173041618.1, 351 aa)
  D-erythrose 4-phosphate + phosphoenolpyruvate + H2O = 7-phospho-2-dehydro-3-deoxy-D-arabino-heptonate + phosphate
- AroG2, 3-deoxy-D-arabino-heptulosonate 7-phosphate (DAHP) synthase (COG3200; EC 2.5.1.54): Pflav_RS42385 (WP_173042082.1, 463 aa)
  D-erythrose 4-phosphate + phosphoenolpyruvate + H2O = 7-phospho-2-dehydro-3-deoxy-D-arabino-heptonate + phosphate
- AroB, 3-dehydroquinate synthetase (COG0337; EC 4.2.3.4): Pflav_RS03105 (WP_173033602.1, 353 aa)
  7-phospho-2-dehydro-3-deoxy-D-arabino-heptonate = 3-dehydroquinate + phosphate
- AroQ, 3-dehydroquinate dehydratase (COG0757; EC 4.2.1.10): Pflav_RS03110 (WP_173033603.1, 145 aa)
  3-dehydroquinate = 3-dehydroshikimate + H2O
- AroE, Shikimate 5-dehydrogenase (COG0169; EC 1.1.1.25): Pflav_RS03075 (WP_232072610.1, 263 aa), Pflav_RS09735 (WP_173035527.1, 305 aa)
  shikimate + NADP(+) = 3-dehydroshikimate + NADPH + H(+)
- AroK, Shikimate kinase (COG0703; EC 2.7.1.71): Pflav_RS03085 (WP_173033597.1, 168 aa)
  shikimate + ATP = 3-phosphoshikimate + ADP + H(+)
- AroA, 5-enolpyruvylshikimate-3-phosphate synthase (COG0128; EC 2.5.1.19): Pflav_RS37990 (WP_173041435.1, 429 aa)
  3-phosphoshikimate + phosphoenolpyruvate = 5-O-(1-carboxyvinyl)-3-phosphoshikimate + phosphate
- AroC, Chorismate synthase (COG0082; EC 4.2.3.5): Pflav_RS03080 (WP_173033595.1, 392 aa)
  5-O-(1-carboxyvinyl)-3-phosphoshikimate = chorismate + phosphate
- PheA, Chorismate mutase (COG1605; EC 5.4.99.5): Pflav_RS37300 (WP_173041326.1, 104 aa)
  chorismate = prephenate
- AroH, Chorismate mutase AroH (COG4401; EC 5.4.99.5): Pflav_RS02215 (WP_173033337.1, 122 aa)
  chorismate = prephenate
- PheA2, Prephenate dehydratase (COG0077; EC 4.2.1.51): Pflav_RS33500 (WP_173040762.1, 316 aa)
  prephenate + H(+) = 3-phenylpyruvate + CO2 + H2O
- TrpE, Anthranilate/para-aminobenzoate synthases component I (COG0147): Pflav_RS16835 (WP_173037015.1, 418 aa)
- TrpD, Anthranilate phosphoribosyltransferase glycosyltransferase domain (COG0547; EC 2.4.2.18): Pflav_RS25105 (WP_173038712.1, 349 aa)
  N-(5-phospho-beta-D-ribosyl)anthranilate + diphosphate = 5-phospho-alpha-D-ribose 1-diphosphate + anthranilate
- TrpC, Indole-3-glycerol phosphate synthase (COG0134; EC 4.1.1.48): Pflav_RS01680 (WP_173033173.1, 289 aa)
  1-(2-carboxyphenylamino)-1-deoxy-D-ribulose 5-phosphate + H(+) = (1S,2R)-1-C-(indol-3-yl)glycerol 3-phosphate + CO2 + H2O
- TrpA, Tryptophan synthase alpha chain (COG0159; EC 4.2.1.20): Pflav_RS01690 (WP_173033175.1, 266 aa)
  (1S,2R)-1-C-(indol-3-yl)glycerol 3-phosphate + L-serine = D-glyceraldehyde 3-phosphate + L-tryptophan + H2O
Not found in this genome: AroD (COG0710), AroK2 (COG1685), TyrA (COG0287), PabA (COG0512), TrpF (COG0135), TrpB (COG0133), TrpB2 (COG1350)
